Pathway: Pentose and glucuronate interconversions - Serratia inhibens
KEGG pathway sply00040
Organism: Serratia inhibens (Prokaryotes > Bacteria > Enterobacteria > Serratia)
Derived from the reference map by orthology, which does not show that the pathway is active here.
Class: Metabolism > Carbohydrate metabolism

Glucuronate degradation, glucuronate => pyruvate + glyceraldehyde-3P (module M00061, complete in this genome):
1. D-Glucuronate <=> D-Fructuronate (R01482, EC 5.3.1.12). Catalysed by glucuronate isomerase: uxaC (Q5A_022520).
2. D-Fructuronate <=> D-Mannonate. D-Mannonate + NAD+ <=> D-Fructuronate + NADH + H+ (R02454, EC 1.1.1.57). Catalysed by fructuronate reductase: por (Q5A_017120), mtlK (Q5A_018890).
3. D-Mannonate <=> 2-Dehydro-3-deoxy-D-gluconate. D-Mannonate <=> 2-Dehydro-3-deoxy-D-gluconate + H2O (R05606, EC 4.2.1.8). Catalysed by mannonate dehydratase: uxuA (Q5A_017115); mannonate dehydratase: Q5A_018875.
4. 2-Dehydro-3-deoxy-D-gluconate <=> 2-Dehydro-3-deoxy-6-phospho-D-gluconate. ATP + 2-Dehydro-3-deoxy-D-gluconate <=> ADP + 2-Dehydro-3-deoxy-6-phospho-D-gluconate (R01541, EC 2.7.1.45). Catalysed by 2-dehydro-3-deoxygluconokinase: kdgK_1 (Q5A_000095), kdgK_4 (Q5A_024645).
5. 2-Dehydro-3-deoxy-6-phospho-D-gluconate <=> Pyruvate + D-Glyceraldehyde 3-phosphate. 2-Dehydro-3-deoxy-6-phospho-D-gluconate <=> D-Glyceraldehyde 3-phosphate + Pyruvate (R05605, EC 4.1.2.14). Catalysed by 2-dehydro-3-deoxyphosphogluconate aldolase / (4S)-4-hydroxy-2-oxoglutarate aldolase: eda_1 (Q5A_014450), eda_2 (Q5A_023415).

Further reactions:
UDP-glucose <=> UDP-glucuronate. UDP-glucose + H2O + 2 NAD+ <=> UDP-glucuronate + 2 NADH + 2 H+ (R00286, EC 1.1.1.22). Catalysed by UDPglucose 6-dehydrogenase: tuaD (Q5A_014125).
D-Xylulose <=> D-Xylulose 5-phosphate. ATP + D-Xylulose <=> ADP + D-Xylulose 5-phosphate (R01639, EC 2.7.1.17). Catalysed by xylulokinase: xylB (Q5A_000280).
D-Glucose 1-phosphate => UDP-glucose. UTP + D-Glucose 1-phosphate <=> Diphosphate + UDP-glucose (R00289, EC 2.7.7.9). Catalysed by UTP--glucose-1-phosphate uridylyltransferase: galU_1 (Q5A_007850), galF (Q5A_007855), galU_2 (Q5A_014130).
D-Galacturonate <=> D-Tagaturonate (R01983, EC 5.3.1.12). Catalysed by glucuronate isomerase: uxaC.
D-Altronate => 2-Dehydro-3-deoxy-D-gluconate. D-Altronate <=> 2-Dehydro-3-deoxy-D-gluconate + H2O (R01540, EC 4.2.1.7). Catalysed by altronate hydrolase: uxaA (Q5A_022515).
L-Gulonate <=> D-Fructuronate. L-Gulonate + NAD+ <=> D-Fructuronate + NADH + H+ (R10848, EC 1.1.1.380). Catalysed by L-gulonate 5-dehydrogenase: rspB (Q5A_018880).
3-Dehydro-L-gulonate <=> (4R,5S)-4,5,6-Trihydroxy-2,3-dioxohexanoate. 3-Dehydro-L-gulonate + NAD+ <=> (4R,5S)-4,5,6-Trihydroxy-2,3-dioxohexanoate + NADH + H+ (R02637, EC 1.1.1.130). Catalysed by 3-dehydro-L-gulonate 2-dehydrogenase: dlgD (Q5A_020880).
3-Dehydro-L-gulonate <=> (4R,5S)-4,5,6-Trihydroxy-2,3-dioxohexanoate. 3-Dehydro-L-gulonate + NADP+ <=> (4R,5S)-4,5,6-Trihydroxy-2,3-dioxohexanoate + NADPH + H+ (R02639, EC 1.1.1.130). Catalysed by 3-dehydro-L-gulonate 2-dehydrogenase: dlgD.
3-Dehydro-L-gulonate => 3-Dehydro-L-gulonate 6-phosphate. 3-Dehydro-L-gulonate + ATP <=> 3-Dehydro-L-gulonate 6-phosphate + ADP (R07127, EC 2.7.1.53). Catalysed by L-xylulokinase: lyx_2 (Q5A_020895).
3-Dehydro-L-gulonate 6-phosphate => L-Xylulose 5-phosphate. 3-Dehydro-L-gulonate 6-phosphate + H+ <=> L-Xylulose 5-phosphate + CO2 (R07125, EC 4.1.1.85). Catalysed by 3-dehydro-L-gulonate-6-phosphate decarboxylase: sgbH (Q5A_020900).
L-Xylulose <=> L-Xylulose 5-phosphate. ATP + L-Xylulose <=> ADP + L-Xylulose 5-phosphate (R01901, EC 2.7.1.53). Catalysed by L-xylulokinase: lyx_2.
L-Xylulose <=> L-Xylulose 1-phosphate. ATP + L-Xylulose <=> ADP + L-Xylulose 1-phosphate (R01902, EC 2.7.1.5). Catalysed by rhamnulokinase: rhaB (Q5A_010315).
L-Xylulose 1-phosphate <=> Glycerone phosphate + Glycolaldehyde (R01785, EC 4.1.2.19). Catalysed by rhamnulose-1-phosphate aldolase: rhaD (Q5A_010325).
2,5-Dioxopentanoate => 2-Oxoglutarate. 2,5-Dioxopentanoate + NADP+ + H2O <=> 2-Oxoglutarate + NADPH + H+ (R00264, EC 1.2.1.26). Catalysed by 2,5-dioxopentanoate dehydrogenase: Q5A_009095.
D-Xylose <=> D-Xylulose (R01432, EC 5.3.1.5). Catalysed by xylose isomerase: xylA_1 (Q5A_000285).
D-Xylulose <=> D-Lyxose (R01898, EC 5.3.1.15). Catalysed by D-lyxose ketol-isomerase: Q5A_004700.
5-Dehydro-4-deoxy-D-glucuronate <=> (4S)-4,6-Dihydroxy-2,5-dioxohexanoate (R04383, EC 5.3.1.17). Catalysed by 4-deoxy-L-threo-5-hexosulose-uronate ketol-isomerase: kduI (Q5A_010730).
2-Dehydro-3-deoxy-D-gluconate <=> (4S)-4,6-Dihydroxy-2,5-dioxohexanoate. 2-Dehydro-3-deoxy-D-gluconate + NAD+ <=> (4S)-4,6-Dihydroxy-2,5-dioxohexanoate + NADH + H+ (R01542, EC 1.1.1.127). Catalysed by 2-dehydro-3-deoxy-D-gluconate 5-dehydrogenase: kduD (Q5A_010725).
D-Ribulose 5-phosphate <=> D-Xylulose 5-phosphate (R01529, EC 5.1.3.1). Catalysed by ribulose-phosphate 3-epimerase: rpe (Q5A_023955).
D-Ribulose <=> D-Ribulose 5-phosphate. ATP + D-Ribulose <=> ADP + D-Ribulose 5-phosphate (R01526, EC 2.7.1.16, 2.7.1.47). Catalysed by L-ribulokinase: araB_1 (Q5A_011510); D-ribulokinase: araB_2 (Q5A_024465).
L-Arabinose <=> L-Ribulose (R01761, EC 5.3.1.4). Catalysed by L-arabinose isomerase: araA (Q5A_011505).
L-Ribulose <=> L-Ribulose 5-phosphate. ATP + L-Ribulose <=> ADP + L-Ribulose 5-phosphate (R02439, EC 2.7.1.16). Catalysed by L-ribulokinase: araB_1.
L-Ribulose 5-phosphate <=> L-Xylulose 5-phosphate (R03244, EC 5.1.3.22). Catalysed by L-ribulose-5-phosphate 3-epimerase: ulaE (Q5A_020905).
L-Ribulose 5-phosphate <=> D-Xylulose 5-phosphate (R05850, EC 5.1.3.4). Catalysed by L-ribulose-5-phosphate 4-epimerase: araD (Q5A_013820), sgbE (Q5A_020910).

Compounds on the reference map, across all species:
Pyruvate; 2-Oxoglutarate; UDP-glucose; D-Glucose 1-phosphate; Glycerone phosphate; Glycerol; UDP-glucuronate; D-Xylose; D-Glucuronate; D-Ribulose 5-phosphate; 2-Dehydro-3-deoxy-D-gluconate; D-Arabinose; D-Xylulose 5-phosphate; L-Arabinose; Glycolaldehyde; D-Ribulose; D-Xylulose; L-Xylulose; D-Galacturonate; Xylitol; 2,5-Dioxopentanoate; Pectate; Ribitol; D-Lyxose; D-Xylonate; L-Ribulose; D-Mannonate; L-Arabitol; D-Tagaturonate; 3-Dehydro-L-gulonate; Pectin; CDP-ribitol; L-Gulonate; D-Altronate; D-Fructuronate; D-Ribitol 5-phosphate; L-Ribulose 5-phosphate; L-Lyxose; D-Arabitol; D-Xylonolactone; Digalacturonate; L-Glyceraldehyde; D-Xylono-1,4-lactone; beta-D-Glucuronoside; L-Xylulose 5-phosphate; 2-Dehydro-3-deoxy-D-xylonate; 5-Dehydro-4-deoxy-D-glucuronate; (4S)-4,6-Dihydroxy-2,5-dioxohexanoate; (4R,5S)-4,5,6-Trihydroxy-2,3-dioxohexanoate; D-Glucuronate 1-phosphate; L-Xylonate; L-Lyxonate; 4-(4-Deoxy-alpha-D-gluc-4-enuronosyl)-D-galacturonate; L-Xylulose 1-phosphate; 3-Dehydro-L-gulonate 6-phosphate; L-Galactonate; 2-Dehydro-3-deoxy-L-galactonate; D-Ribulose 1-phosphate; 4-Deoxy-L-threo-hex-4-enopyranuronate

Modules complete in this genome:
Glucuronate degradation, glucuronate => pyruvate + glyceraldehyde-3P (M00061)

Related pathways:
Glycolysis / Gluconeogenesis; Citrate cycle (TCA cycle); Pentose phosphate pathway; Galactose metabolism; Ascorbate and aldarate metabolism; Starch and sucrose metabolism; Amino sugar and nucleotide sugar metabolism; Glycerolipid metabolism; Inositol phosphate metabolism; Riboflavin metabolism
